# Platelet activation - Mirounga leonina (Southern elephant seal)
KEGG pathway mlx04611
Organism: Mirounga leonina (Southern elephant seal) (Eukaryotes > Animals > Mammals > Carnivora)
The steps and any description are KEGG's general ones. This genome's genes are matched to them by orthology.
Class: Organismal Systems > Immune system

Platelets play a key and beneficial role for primary hemostasis on the disruption of the integrity of vessel wall. Platelet adhesion and activation at sites of vascular wall injury is initiated by adhesion to adhesive macromolecules, such as collagen and von Willebrand factor (vWF), or by soluble platelet agonists, such as ADP, thrombin, and thromboxane A2. Different receptors are stimulated by various agonists, almost converging in increasing intracellular Ca2+ concentration that stimulate platelet shape change and granule secretion and ultimately induce the "inside-out" signaling process leading to activation of the ligand-binding function of integrin alpha IIb beta 3. Binding of alpha IIb beta 3 to its ligands, mainly fibrinogen, mediates platelet adhesion and aggregation and triggers "outside-in" signaling, resulting in platelet spreading, additional granule secretion, stabilization of platelet adhesion and aggregation, and clot retraction.

## Interactions and regulation (reference wiring, genes placed by orthology)
- Key: -> activation, -| inhibition, => induced expression, =| repressed expression, --- binding, -+- dissociation, ..> indirect effect, -/- lost interaction, ... state change.
- Thromboxane A2 -> TBXA2R
- TBXA2R -> GNA13; GNAQ
- GNA13 -> ARHGEF1/ARHGEF12
- ARHGEF1/ARHGEF12 -> RHOA
- RHOA -> ROCK1/ROCK2
- ROCK1/ROCK2 -> PPP1CB group (PPP1CB, PPP1CA, PPP1CC, PPP1R12A) (phosphorylation)
- PPP1CB group -> 118004378 [MYL12]/118004379 [MYL12]/118024266 [MYL12] (dephosphorylation)
- GNAQ -> PLCB2 group (PLCB2, PLCB4, PLCB1, PLCB3)
- PLCB2 group -> D-myo-Inositol 1,4,5-trisphosphate; Diacylglycerol
- D-myo-Inositol 1,4,5-trisphosphate -> ITPR1/ITPR2/ITPR3
- Diacylglycerol -> PRKCZ/PRKCI; RASGRP1/RASGRP2
- RASGRP1/RASGRP2 -> RAP1A/RAP1B/118010439 [RAP1A]
- RASGRP1/RASGRP2 -> PLA2G4E group (PLA2G4E, PLA2G4F, PLA2G4D, PLA2G4A, 118003418 [PLA2G4]) (indirect effect)
- RAP1A/RAP1B/118010439 [RAP1A] -> APBB1IP
- APBB1IP -> TLN2/TLN1
- TLN2/TLN1 -> ITGA2B/ITGB3
- ITGA2B/ITGB3 -> GNA13
- ITGA2B/ITGB3 --- FGA/FGB/FGG
- GNA13 -> SRC
- SRC -> ARHGAP35 (phosphorylation)
- ARHGAP35 -| RHOA
- PLA2G4E group -> Arachidonate
- PRKCZ/PRKCI -> RAP1A/RAP1B/118010439 [RAP1A]
- F2 -> F2R/F2RL3
- F2R/F2RL3 -> GNA13; GNAQ
- STIM1 -> ORAI1 (indirect effect)
- ADP -> P2RY1; P2RY12
- P2RY1 -> GNAQ
- P2RY12 -> GNAI2/GNAI3/GNAI1
- GNAI2/GNAI3/GNAI1 -> PIK3CG/PIK3R6/PIK3R5
- GNAI2/GNAI3/GNAI1 -| ADCY1 group (ADCY1, ADCY2, ADCY3, ADCY4, ADCY5, ADCY6, ADCY7, ADCY8, ADCY9)
- ADCY1 group -> 3',5'-Cyclic AMP
- 3',5'-Cyclic AMP -| ITPR1/ITPR2/ITPR3
- 3',5'-Cyclic AMP -> PRKACA/PRKACB
- PRKACA/PRKACB -> VASP (phosphorylation)
- VASP -> ACTB/ACTG1
- ACTB/ACTG1 -> ITGA2B/ITGB3
- Calcium cation -> MYLK group (MYLK, MYLK2, MYLK3, MYLK4); RASGRP1/RASGRP2
- MYLK group -> 118004378 [MYL12]/118004379 [MYL12]/118024266 [MYL12] (phosphorylation)
- FERMT3 -> ITGA2B/ITGB3
- COL1A2/COL1A1/COL3A1 -> GP6; ITGB1/118006689 [ITGA2]/118006810 [ITGA2]
- GP6 --- LYN; FYN
- ITGB1/118006689 [ITGA2]/118006810 [ITGA2] -> PIK3CB group (PIK3CB, PIK3CA, PIK3CD, PIK3R2, PIK3R1, PIK3R3)
- PIK3CB group -> the complex of LCP2 + BTK + PLCG2; AKT1/AKT3/AKT2 (indirect effect)
- AKT1/AKT3/AKT2 -> NOS3 (phosphorylation)
- NOS3 -> Nitric oxide
- Nitric oxide -> GUCY1A2/GUCY1A1/GUCY1B1
- GUCY1A2/GUCY1A1/GUCY1B1 -> 3',5'-Cyclic GMP
- 3',5'-Cyclic GMP -> PRKG1/PRKG2
- PRKG1/PRKG2 -> MAPK11 group (MAPK11, MAPK12, MAPK13, MAPK14)
- MAPK11 group -> MAPK3/MAPK1
- MAPK3/MAPK1 -> PLA2G4E group (indirect effect)
- Prostaglandin I2 -> PTGIR
- PTGIR -> 118023087 [GNAS]/118024008 [GNAS]/118024010 [GNAS]
- 118023087 [GNAS]/118024008 [GNAS]/118024010 [GNAS] -> ADCY1 group
- Phosphatidylinositol-3,4,5-trisphosphate -> RASGRP1/RASGRP2; AKT1/AKT3/AKT2
- SYK -> PLCG2
- PLCG2 -> D-myo-Inositol 1,4,5-trisphosphate; Diacylglycerol
- ADAMTS13 -| VWF
- VWF -> the complex of GP1BA + GP1BB + GP9 + GP5
- the complex of GP1BA + GP1BB + GP9 + GP5 --- LYN
- the complex of GP1BA + GP1BB + GP9 + GP5 -> PIK3CB group
- PTGS1 -> Prostaglandin H2; Prostaglandin G2
- TBXAS1 -> Thromboxane A2

## Genes
- MAPK11 (117997742): mitogen-activated protein kinase 11 isoform X1 [K04441; EC 2.7.11.24]
- MAPK12 (117997743): mitogen-activated protein kinase 12 [K04441; EC 2.7.11.24]
- GP6 (117997854): platelet glycoprotein VI [K06264]
- ARHGEF1 (117998070): rho guanine nucleotide exchange factor 1 isoform X1 [K12330]
- VASP (117998144): vasodilator-stimulated phosphoprotein isoform X1 [K06274]
- PTGIR (117998177): prostacyclin receptor isoform X1 [K04263]
- ARHGAP35 (117998186): rho GTPase-activating protein 35 [K05732]
- ACTB (117999316): actin, cytoplasmic 1 [K05692]
- MAPK3 (117999637): mitogen-activated protein kinase 3 isoform X1 [K04371; EC 2.7.11.24]
- GP1BB (117999777): platelet glycoprotein Ib beta chain [K06262]
- MAPK1 (117999826): mitogen-activated protein kinase 1 isoform X1 [K04371; EC 2.7.11.24]
- GP1BA (117999961): platelet glycoprotein Ib alpha chain [K06261]
- PIK3R6 (118000062): phosphoinositide 3-kinase regulatory subunit 6 isoform X1 [K21290]
- PIK3R5 (118000064): phosphoinositide 3-kinase regulatory subunit 5 isoform X1 [K21290]
- MAPK13 (118001095): mitogen-activated protein kinase 13 [K04441; EC 2.7.11.24]
- MAPK14 (118001265): mitogen-activated protein kinase 14 isoform X1 [K04441; EC 2.7.11.24]
- ITPR3 (118001326): inositol 1,4,5-trisphosphate receptor type 3 isoform X1 [K04960]
- FYN (118001612): tyrosine-protein kinase Fyn isoform X1 [K05703; EC 2.7.10.2]
- AKT1 (118002024): RAC-alpha serine/threonine-protein kinase [K04456; EC 2.7.11.1]
- RASGRP1 (118003026): RAS guanyl-releasing protein 1 isoform X1 [K04350]
- PLCB2 (118003092): 1-phosphatidylinositol 4,5-bisphosphate phosphodiesterase beta-2 isoform X1 [K05858; EC 3.1.4.11]
- PLA2G4E (118003270): cytosolic phospholipase A2 epsilon [K16342; EC 3.1.1.4]
- PLA2G4F (118003295): cytosolic phospholipase A2 zeta [K16342; EC 3.1.1.4]
- TLN2 (118003402): talin-2 isoform X1 [K06271]
- 118003418: cytosolic phospholipase A2 [K16342; EC 3.1.1.4]
- PLA2G4D (118003546): cytosolic phospholipase A2 delta [K16342; EC 3.1.1.4]
- ADCY4 (118003693): adenylate cyclase type 4 isoform X1 [K08044; EC 4.6.1.1]
- SNAP23 (118003724): synaptosomal-associated protein 23 isoform X1 [K08508]
- STIM1 (118004189): stromal interaction molecule 1 isoform X1 [K16059]
- 118004378: myosin regulatory light polypeptide 9 isoform X1 [K12757]
- 118004379: myosin regulatory light chain 12B [K12757]
- PIK3CB (118004424): phosphatidylinositol 4,5-bisphosphate 3-kinase catalytic subunit beta isoform [K00922; EC 2.7.1.153]
- ROCK1 (118004574): rho-associated protein kinase 1 isoform X1 [K04514; EC 2.7.11.39]
- PRKACA (118005070): cAMP-dependent protein kinase catalytic subunit alpha [K04345; EC 2.7.11.11]
- ITPR1 (118005236): inositol 1,4,5-trisphosphate receptor type 1 isoform X1 [K04958]
- P2RY12 (118005258): P2Y purinoceptor 12 [K04298]
- F2RL3 (118005387): proteinase-activated receptor 4 [K04236]
- P2RY1 (118005437): P2Y purinoceptor 1 [K04270]
- TBXA2R (118005534): thromboxane A2 receptor [K04264]
- GP9 (118005661): platelet glycoprotein IX [K06263]
- RHOA (118005670): transforming protein RhoA [K04513]
- GNAI2 (118005775): guanine nucleotide-binding protein G(i) subunit alpha-2 [K04630]
- PIK3R2 (118006042): phosphatidylinositol 3-kinase regulatory subunit beta [K02649]
- PRKCI (118006199): protein kinase C iota type [K06069; EC 2.7.11.13]
- ADCY2 (118006264): adenylate cyclase type 2 [K08042; EC 4.6.1.1]
- PIK3CA (118006556): phosphatidylinositol 4,5-bisphosphate 3-kinase catalytic subunit alpha isoform [K00922; EC 2.7.1.153]
- 118006689: integrin alpha-2 [K06481]
- 118006810: integrin alpha-2 [K06481]
- GP5 (118006952): platelet glycoprotein V [K06260]
- MYLK (118007012): LOW QUALITY PROTEIN: myosin light chain kinase, smooth muscle [K00907; EC 2.7.11.18]
- ADCY5 (118007016): adenylate cyclase type 5 [K08045; EC 4.6.1.1]
- ROCK2 (118007595): rho-associated protein kinase 2 isoform X1 [K17388; EC 2.7.11.39]
- ADCY3 (118007652): adenylate cyclase type 3 isoform X1 [K08043; EC 4.6.1.1]
- PPP1CB (118007723): serine/threonine-protein phosphatase PP1-beta catalytic subunit [K06269; EC 3.1.3.16]
- VAMP8 (118007913): vesicle-associated membrane protein 8 [K08512]
- PPP1R12A (118008531): protein phosphatase 1 regulatory subunit 12A isoform X1 [K06270]
- RAP1B (118008596): ras-related protein Rap-1b [K07836]
- ADCY6 (118008901): adenylate cyclase type 6 isoform X1 [K08046; EC 4.6.1.1]
- PRKG2 (118010403): cGMP-dependent protein kinase 2 [K19477; EC 2.7.11.12]
- 118010439: Ras-related protein Rap-1A [K04353]
- PLCB4 (118011244): 1-phosphatidylinositol 4,5-bisphosphate phosphodiesterase beta-4 isoform X1 [K05858; EC 3.1.4.11]
- PLCB1 (118011247): 1-phosphatidylinositol 4,5-bisphosphate phosphodiesterase beta-1 isoform X1 [K05858; EC 3.1.4.11]
- MYLK2 (118011350): myosin light chain kinase 2, skeletal/cardiac muscle [K00907; EC 2.7.11.18]
- SRC (118011463): proto-oncogene tyrosine-protein kinase Src [K05704; EC 2.7.10.2]
- 118011852: synaptosomal-associated protein 23-like [K08508]
- COL3A1 (118012228): collagen alpha-1(III) chain [K19720]
- PRKG1 (118012977): cGMP-dependent protein kinase 1 isoform X1 [K07376; EC 2.7.11.12]
- GUCY1A2 (118013176): guanylate cyclase soluble subunit alpha-2 isoform X1 [K12318; EC 4.6.1.2]
- ARHGEF12 (118013325): rho guanine nucleotide exchange factor 12 isoform X1 [K07532]
- PLA2G4A (118014408): cytosolic phospholipase A2 [K16342; EC 3.1.1.4]
- AKT3 (118014553): RAC-gamma serine/threonine-protein kinase isoform X1 [K04456; EC 2.7.11.1]
- LYN (118014834): tyrosine-protein kinase Lyn isoform X1 [K05854; EC 2.7.10.2]
- ADCY8 (118015219): adenylate cyclase type 8 [K08048; EC 4.6.1.1]
- F2 (118015568): prothrombin [K01313; EC 3.4.21.5]
- FERMT3 (118015986): fermitin family homolog 3 [K17084]
- PLCB3 (118015997): 1-phosphatidylinositol 4,5-bisphosphate phosphodiesterase beta-3 [K05858; EC 3.1.4.11]
- RASGRP2 (118016009): RAS guanyl-releasing protein 2 isoform X1 [K12361]
- PPP1CA (118016125): serine/threonine-protein phosphatase PP1-alpha catalytic subunit [K06269; EC 3.1.3.16]
- LCP2 (118016592): lymphocyte cytosolic protein 2 [K07361]
- PIK3R1 (118016863): phosphatidylinositol 3-kinase regulatory subunit alpha isoform X1 [K02649]
- F2R (118016916): proteinase-activated receptor 1 isoform X1 [K03914]
- PTGS1 (118017727): prostaglandin G/H synthase 1 isoform X1 [K00509; EC 1.14.99.1]
- TLN1 (118017969): talin-1 isoform X1 [K06271]
- ADAMTS13 (118018186): LOW QUALITY PROTEIN: A disintegrin and metalloproteinase with thrombospondin motifs 13 [K08627; EC 3.4.24.87]
- ORAI1 (118018437): calcium release-activated calcium channel protein 1 [K16056]
- PPP1CC (118018468): serine/threonine-protein phosphatase PP1-gamma catalytic subunit [K06269; EC 3.1.3.16]
- RAP1A (118019003): ras-related protein Rap-1A [K04353]
- GNAI3 (118019030): guanine nucleotide-binding protein G(i) subunit alpha [K04630]
- PRKACB (118019227): cAMP-dependent protein kinase catalytic subunit beta isoform X1 [K04345; EC 2.7.11.11]
- PIK3R3 (118019468): phosphatidylinositol 3-kinase regulatory subunit gamma [K02649]
- PIK3CD (118020028): phosphatidylinositol 4,5-bisphosphate 3-kinase catalytic subunit delta isoform isoform X1 [K00922; EC 2.7.1.153]
- PRKCZ (118020095): protein kinase C zeta type [K18952; EC 2.7.11.13]
- PIK3CG (118020625): phosphatidylinositol 4,5-bisphosphate 3-kinase catalytic subunit gamma isoform isoform X1 [K21289; EC 2.7.1.153]
- GNAI1 (118020679): guanine nucleotide-binding protein G(i) subunit alpha-1 [K04630]
- COL1A2 (118020776): collagen alpha-2(I) chain [K06236]
- TBXAS1 (118021152): thromboxane-A synthase [K01832; EC 5.3.99.5]
- ADCY9 (118021775): adenylate cyclase type 9 isoform X1 [K08049; EC 4.6.1.1]
- GUCY1B1 (118022213): guanylate cyclase soluble subunit beta-1 isoform X1 [K12319; EC 4.6.1.2]
- GUCY1A1 (118022214): guanylate cyclase soluble subunit alpha-1 [K12318; EC 4.6.1.2]
- FGB (118022221): fibrinogen beta chain isoform X1 [K03904]
- FGG (118022438): fibrinogen gamma chain isoform X1 [K03905]
- FGA (118022440): fibrinogen alpha chain [K03903]
- AKT2 (118022658): RAC-beta serine/threonine-protein kinase isoform X1 [K04456; EC 2.7.11.1]
- BTK (118022875): tyrosine-protein kinase BTK isoform X1 [K07370; EC 2.7.10.2]
- 118023087: guanine nucleotide-binding protein G(s) subunit alpha [K04632]
- PLCG2 (118023528): 1-phosphatidylinositol 4,5-bisphosphate phosphodiesterase gamma-2 [K05859; EC 3.1.4.11]
- ADCY7 (118023800): adenylate cyclase type 7 isoform X1 [K08047; EC 4.6.1.1]
- MYLK3 (118023826): myosin light chain kinase 3 isoform X1 [K00907; EC 2.7.11.18]
- 118024008: guanine nucleotide-binding protein G(s) subunit alpha [K04632]
- 118024010: guanine nucleotide-binding protein G(s) subunit alpha [K04632]
- ACTG1 (118024176): actin, cytoplasmic 2 [K05692]
- 118024266: myosin regulatory light chain 12A-like [K12757]
- GNA13 (118024340): guanine nucleotide-binding protein subunit alpha-13 [K04639]
- ADCY1 (118024512): adenylate cyclase type 1 [K08041; EC 4.6.1.1]
- COL1A1 (118024771): collagen alpha-1(I) chain [K06236]
- ITGA2B (118024979): integrin alpha-IIb [K06476]
- ITPR2 (118025560): inositol 1,4,5-trisphosphate receptor type 2 isoform X1 [K04959]
- VWF (118025754): von Willebrand factor [K03900]
- GNAQ (118026266): guanine nucleotide-binding protein G(q) subunit alpha [K04634]
- SYK (118026369): tyrosine-protein kinase SYK [K05855; EC 2.7.10.2]
- APBB1IP (118026576): amyloid beta A4 precursor protein-binding family B member 1-interacting protein isoform X1 [K17704]
- ITGB1 (118026614): integrin beta-1 isoform X1 [K05719]
- NOS3 (118026800): nitric oxide synthase, endothelial isoform X1 [K13242; EC 1.14.13.39]
- ITGB3 (118027184): integrin beta-3 [K06493]
- MYLK4 (118027388): myosin light chain kinase family member 4 isoform X1 [K00907; EC 2.7.11.18]

## Compounds on the reference map, across all species
ATP; ADP; Calcium cation; Diacylglycerol; Arachidonate; Prostaglandin H2; Nitric oxide; 3',5'-Cyclic AMP; 3',5'-Cyclic GMP; D-myo-Inositol 1,4,5-trisphosphate; Prostaglandin I2; Thromboxane A2; Prostaglandin G2; Phosphatidylinositol-3,4,5-trisphosphate

## Related pathways
- Arachidonic acid metabolism; Rap1 signaling pathway; Calcium signaling pathway; PI3K-Akt signaling pathway; Complement and coagulation cascades; Renal cell carcinoma
